MapMan bin: RNA processing > RNA modification > tRNA methylation > TRM8-TRM82 tRNA guanosine-methyltransferase complex > component TRM82
Species: Petunia axillaris
Database: MapMan bin assignment (PLAZA 5.0)
Identifier: 16.5.7.3.2
Parent bin: RNA processing > RNA modification > tRNA methylation > TRM8-TRM82 tRNA guanosine-methyltransferase complex

Genes assigned to this bin (1):
- Peaxi162Scf00572g00217
